Carbohydrate-active enzymes of one genome, by CAZy family (locus or protein name [GenBank protein]).
Glycoside Hydrolases (GH) in 36 proteins; GlycosylTransferases (GT) in 37 proteins; Polysaccharide Lyases (PL) in 1 proteins; Carbohydrate Esterases (CE) in 4 proteins; Carbohydrate-Binding Modules (CBM) in 14 proteins

GH2 (3): CAY62_04655 [ARR48936.1]; CAY62_01530 [ARR48376.1]; CAY62_17825 [ARR51293.1]
GH3 (1): CAY62_16420 [ARR51053.1]
GH9 (1): CAY62_01660 [ARR48395.1]
GH13 (1): CAY62_18425 [ARR51391.1]
GH18+CBM5+CBM5 (1): CAY62_17060 [ARR51167.1]
GH20 (2): CAY62_04065 [ARR48828.1]; CAY62_01650 [ARR48393.1]
GH23 (3): CAY62_16615 [ARR51087.1]; CAY62_02240 [ARR48504.1]; CAY62_02990 [ARR48626.1]
GH23+CBM50+CBM50+CBM50 (1): CAY62_10865 [ARR49992.1]
GH36 (1): CAY62_15205 [ARR50839.1]
GH63 (1): CAY62_17715 [ARR51274.1]
GH73 (1): CAY62_03470 [ARR48716.1]
GH77 (1): CAY62_15770 [ARR50942.1]
GH92 (4): CAY62_17400 [ARR51223.1]; CAY62_18140 [ARR51666.1]; CAY62_18145 [ARR51342.1]; CAY62_17665 (fragment) [ARR51267.1]
GH94 (1): CAY62_01645 [ARR48392.1]
GH102 (1): CAY62_11255 [ARR50059.1]
GH103 (1): CAY62_04285 [ARR48871.1]
GH105 (1): CAY62_18635 [ARR51431.1]
GH154 (1): CAY62_18695 [ARR51670.1]
GHnc (5): CAY62_21170 [ARR51917.1]; CAY62_09445 [ARR49773.1]; CAY62_11460 [ARR50093.1]; CAY62_08920 [ARR49677.1]; CAY62_10695 [ARR49959.1]
GT2 (7): CAY62_10040 [ARR49877.1]; CAY62_09985 [ARR49868.1]; CAY62_12790 [ARR50302.1]; CAY62_05050 [ARR49005.1]; CAY62_09890 [ARR49853.1]; CAY62_13440 [ARR50419.1]; CAY62_09840 [ARR49843.1]
GT4 (11): CAY62_12820 [ARR50308.1]; CAY62_13415 [ARR50414.1]; CAY62_02445 [ARR48537.1]; CAY62_02450 [ARR48538.1]; CAY62_12785 [ARR50301.1]; CAY62_09880 [ARR49851.1]; CAY62_10025 [ARR49874.1]; CAY62_12755 [ARR50295.1]; CAY62_10015 [ARR50739.1]; CAY62_18900 [ARR51473.1]; CAY62_02455 [ARR48539.1]
GT5 (1): CAY62_15195 [ARR50838.1]
GT9 (1): CAY62_13465 [ARR50423.1]
GT19 (1): CAY62_11035 [ARR50018.1]
GT25 (1): CAY62_13410 [ARR50413.1]
GT28 (1): CAY62_12295 [ARR50217.1]
GT30 (1): CAY62_13455 [ARR50769.1]
GT35 (1): CAY62_15765 [ARR50941.1]
GT51 (4): CAY62_13185 [ARR50376.1]; CAY62_17480 [ARR51234.1]; CAY62_12050 [ARR50171.1]; CAY62_10610 [ARR49942.1]
GT119 (3): CAY62_10690 [ARR49958.1]; CAY62_15380 [ARR50869.1]; CAY62_12300 [ARR50218.1]
GT121 (2): CAY62_13405 [ARR50412.1]; CAY62_12765 [ARR50297.1]
GT124 (1): CAY62_10035 (fragment) [ARR49876.1]
GTnc (2): CAY62_05040 [ARR49003.1]; CAY62_12770 [ARR50298.1]
PL8 (1): CAY62_18680 [ARR51439.1]
CE9 (3): CAY62_04040 [ARR48823.1]; CAY62_18620 [ARR51428.1]; CAY62_14950 [ARR50806.1]
CE11 (1): CAY62_12270 [ARR50212.1]
CBM5+GH18+CBM5 (1): CAY62_05695 [ARR49109.1]
CBM5+GH19+CBM5 (1): CAY62_16910 [ARR51141.1]
CBM40+GH33+CBMnc+GH33 (1): CAY62_15680 [ARR50924.1]
CBM48+GH13 (2): CAY62_02175 [ARR48491.1]; CAY62_15775 [ARR50943.1]
CBM50 (4): CAY62_14450 [ARR50592.1]; CAY62_08885 [ARR49670.1]; CAY62_11605 [ARR50752.1]; CAY62_04185 [ARR48852.1]
CBM50+CBM50+CBM50 (1): CAY62_00865 [ARR48254.1]
CBMnc (1): CAY62_18640 [ARR51432.1]

This is Photobacterium damselae subsp. damselae KC-Na-1.